A KEGG organism pathway
Organism: Paenibacillus kyungheensis (Prokaryotes > Bacteria > Bacilli > Paenibacillus)
Derived from the reference map by orthology, which does not show that the pathway is active here.
Only part of this genome's gene assignments is listed here.

## Interactions and regulation (reference wiring, genes placed by orthology)
- beta-Lactam antibiotics inhibits PQ456_13030 [pbp2A] and PQ456_03890 [acrA].
- beta-Lactam antibiotics indirectly activates PQ456_01470 [oppA] group (PQ456_01470 [oppA], PQ456_15480 [oppA], PQ456_15475 [oppB], PQ456_15470 [oppC], PQ456_09695 [oppD]).
- PQ456_01470 [oppA] group indirectly activates nagZ.

## Genes
- nagZ (PQ456_14660): beta-N-acetylhexosaminidase [K01207; EC 3.2.1.52]
- PQ456_03890: efflux RND transporter periplasmic adaptor subunit [K03585]
- PQ456_13030: PBP1A family penicillin-binding protein [K12555; EC 2.4.99.28, 3.4.16.4]
- PQ456_01470: peptide ABC transporter substrate-binding protein [K15580]
- PQ456_15480: peptide ABC transporter substrate-binding protein [K15580]
- PQ456_15475: ABC transporter permease [K15581]
- PQ456_15470: ABC transporter permease [K15582]
- PQ456_09695: ABC transporter ATP-binding protein [K15583]

Name of this pathway: beta-Lactam resistance - Paenibacillus kyungheensis
KEGG pathway pka01501
Class: Human Diseases > Drug resistance: antimicrobial
